# Chromatin organisation > DNA methylation

Organism: Oryza brachyantha
Source: MapMan bin assignment (PLAZA 5.0)

Chromatin organisation > DNA methylation > RNA-directed DNA methylation (RdDM) pathway (43):
LOC102701026, LOC102701041, LOC102701135, LOC102701656, LOC102702879, LOC102703357, LOC102703566, LOC102705763, LOC102709600, LOC102710125, LOC102713671, LOC102715301, LOC102715779, LOC102716324, LOC102716495, LOC102717610, LOC102718454, LOC102720563, LOC102720603, LOC102720706, LOC102721316, LOC102722779, OB01G18760, OB01G28860, OB01G42850,
OB01G49990, OB0348G10010, OB03G10860, OB03G10950, OB03G14900, OB04G22710, OB06G23340, OB06G29240, OB07G18500, OB07G32760, OB08G13350, OB08G17150, OB08G30800, OB09G14330, OB11G10390, OB11G11540, OB12G15380, OB12G15390

Chromatin organisation > DNA methylation > RNA-independent DNA methylation (15):
- LOC102711572 (protein ENHANCED DOWNY MILDEW 2-like)
- LOC102706605 (protein ANTI-SILENCING 1-like)
- LOC102708432 (uncharacterized LOC102708432)
- OB03G44380
- OB07G16750
- LOC102702871 (protein ENHANCED DOWNY MILDEW 2-like)
- OB08G26530
- LOC102705880 (uncharacterized LOC102705880)
- LOC102719575 (ATP-dependent DNA helicase DDM1)
- LOC102700813 (DNA (cytosine-5)-methyltransferase 1B)
- LOC102705535 (DNA (cytosine-5)-methyltransferase CMT2-like)
- LOC102709872 (ATPase family AAA domain-containing protein At1g05910)
- OB10G10300
- LOC102699448 (uncharacterized LOC102699448)
- LOC102706104 (E3 ubiquitin-protein ligase ORTHRUS 2-like)

Chromatin organisation > DNA methylation > ROS1-mediated DNA demethylation (7):
OB04G37750, LOC102707966, LOC102714551, LOC102722013, LOC102710147, OB02G25190, LOC102715183

Chromatin organisation > DNA methylation > cytosine methylation reader activities (5):
LOC102708445 LOC102711705 LOC102715969 OB05G23880 OB12G26010

Identifier: 12.5
Parent bin: Chromatin organisation
Child terms with annotated genes: Chromatin organisation > DNA methylation > RNA-directed DNA methylation (RdDM) pathway (43); Chromatin organisation > DNA methylation > RNA-independent DNA methylation (15); Chromatin organisation > DNA methylation > ROS1-mediated DNA demethylation (7); Chromatin organisation > DNA methylation > cytosine methylation reader activities (5)
